EMBL GEMs Cobetia marina JCM 21022, a genome-scale metabolic model of Cobetia marina JCM 21022: subsystems with one or two reactions
The model file names no subsystems; reactions are grouped by the subsystem or pathway that their identifiers have in BiGG, VMH, KEGG or MetaCyc, so a group may be only a fragment of its pathway.

Aromatic Compounds Degradation, B Ketoadipate pathway
- Succinyl-CoA + 3-Oxoadipate → 3-Oxoadipyl-CoA + Succinate in the cytosol. 3-oxoadipate CoA-transferase (EC 2.8.3.6), no gene assigned.

Benzoate degradation
- CoA + 3-Oxoadipyl-CoA → Acetyl-CoA + Succinyl-CoA in the cytosol. 3-oxoadipyl-CoA thiolase (EC 2.3.1.174), encoded by BFX80_RS16760 [WP_084209482_1].

Urea cycle and metabolism of amino groups
- 4-Aminobutanal + H2O + NADP+ → 4-Aminobutanoate + 2 H+ + NADPH in the cytosol. 4-Aminobutyraldehyde:NAD+ oxidoreductase (EC 1.2.1.3), encoded by BFX80_RS02610 [WP_084207893_1].

Aminosugars metabolism
- N-Acetyl-D-glucosamine 6-phosphate ⇌ N-Acetyl-D-glucosamine 1-phosphate in the cytosol. Phosphoacetylglucosamine mutase (EC 5.4.2.3), no gene assigned.

Propanoate metabolism
- ATP + CoA + Propionate (n-C3:0) → AMP + Propanoyl-CoA + Diphosphate in the cytosol. Acetyl-CoA synthase (propionate) (EC 6.2.1.17), encoded by BFX80_RS10060 [WP_084208770_1].
- CoA + NAD+ + (S)-Methylmalonate semialdehyde → CO2 + NADH + Propanoyl-CoA in the cytosol. (S)-Methylmalonate semialdehyde:NAD+ oxidoreductase (CoA-propanoylating) (EC 1.2.1.27), encoded by BFX80_RS04895 [WP_077374811_1] or BFX80_RS10650 [WP_084208852_1] or BFX80_RS11075 [WP_084208918_1].

IMP Biosynthesis
- 5-amino-1-(5-phospho-D-ribosyl)imidazole + CO2 ⇌ 5-amino-1-(5-phospho-D-ribosyl)imidazole-4-carboxylate + H+ in the cytosol. Phosphoribosylaminoimidazole carboxylase (EC 4.1.1.21), encoded by purE [WP_077378762_1] and WP_084209833.1.

Redox Metabolism
- Formaldehyde + H2O + NAD+ → Formate + 2 H+ + NADH in the cytosol. Aldehyde dehydrogenase  formaldehyde  NAD (EC 1.2.1.46), encoded by BFX80_RS07995 [WP_077375804_1] or BFX80_RS10220 [WP_084208791_1] or WP_084209673.1.

Sulfur metabolism
- Reduced FMN + O2 + Taurine → Aminoacetaldehyde + FMN + H+ + H2O + Sulfite in the cytosol. FMNH2 dependent monooxygenase, no gene assigned.
- Aminoacetaldehyde + H2O + NAD+ → Glycine + 2 H+ + NADH in the cytosol. Aminoacetaldehyde oxidation, encoded by BFX80_RS02610 [WP_084207893_1].

Alternate Carbon and Nitrogen source, Amines and Polyamines Metabolism
- Betaine aldehyde + H2O + NADP+ → Glycine betaine + 2 H+ + NADPH in the cytosol. Betaine-aldehyde dehydrogenase (EC 1.2.1.8), encoded by WP_084208571.1 or betB [WP_084209252_1].
- H2O + Choline sulfate → Choline + H+ + Sulfate in the cytosol. CHOLINE-SULFATASE-RXN (EC 3.1.6.6), no gene assigned.

Aromatic Compound degradation
- CoA + 4 H+ + O-Succinylbenzoyl-CoA ⇌ Succinyl-CoA + Benzoyl-CoA in the cytosol. Benzoylsuccinyl-CoA thiolase, no gene assigned.
- 4 H+ + Succinyl-CoA + Benzoate ⇌ Succinate + Benzoyl-CoA in the cytosol. Succinyl:benzoate CoA transferase, no gene assigned.

Cellulose Metabolism
- Phosphate + Cellobiose ⇌ D-Glucose 1-phosphate + D-Glucose in the cytosol. Cellobiose phosphorylase (EC 2.4.1.20), encoded by BFX80_RS11255 [WP_084208948_1].

Other Amino Acid Metabolism
- Choline + NAD+ → Betaine aldehyde + H+ + NADH in the cytosol. Choline dehydrogenase (EC 1.1.1.1), encoded by BFX80_RS07440 [WP_077371205_1] or betA [WP_077371454_1] or BFX80_RS04765 [WP_077374875_1].
- L-Alanine + Reduced glutathione → Cys-Gly + 5 L Glutamyl L alanine in the cytosol. G glutamyltransferase (EC 2.3.2.2), encoded by WP_084209262.1.

Transport, ABC system
- ATP [cytosol] + H2O [cytosol] + Choline sulfate [periplasm] → ADP [cytosol] + H+ [cytosol] + Phosphate [cytosol] + Choline sulfate [cytosol]. Choline sulfate ABC transporter, encoded by BFX80_RS16410 [WP_084209453_1] and WP_084209465.1.
- ATP [cytosol] + H2O [cytosol] + Urea [periplasm] → ADP [cytosol] + H+ [cytosol] + Phosphate [cytosol] + Urea [cytosol]. Urea transport via ABC system (periplasm), encoded by urtA [WP_084208274_1] and WP_084208275.1 and urtC [WP_084208276_1] and urtD [WP_084208277_1] and urtE [WP_084209653_1].

Putative Transporters
- Cyanate [extracellular space] + H+ [extracellular space] → Cyanate [cytosol] + H+ [cytosol]. Cyanate transport via proton symport, encoded by BFX80_RS12780 [WP_077372213_1].

Riboflavin metabolism
- GTP + 3 H2O → Formate + 2 H+ + Diphosphate + 2 5 Diamino 6 hydroxy 4 5 phosphoribosylamino pyrimidine in the cytosol. GTP cyclohydrolase II, encoded by ribBA [WP_077374998_1] or ribA [WP_077379640_1].
- H+ + H2O + 2 5 Diamino 6 hydroxy 4 5 phosphoribosylamino pyrimidine → 5-Amino-6-(5'-phosphoribosylamino)uracil + Ammonium in the cytosol. Diaminohydroxyphosphoribosylaminopyrimidine deaminase, encoded by WP_084208056.1.

Tetrahydrobiopterin
- H+ + NADH + 6,7-Dihydrobiopterin → NAD+ + Tetrahydrobiopterin in the cytosol. 6,7-dihydropteridine reductase (EC 1.5.1.34), encoded by nfsB [WP_084208748_1].

Fatty Acid Metabolism
- 3 H+ + Malonyl-CoA + 2 NADPH + Octadecanoate (n-C18:0) → CO2 + CoA + H2O + 2 NADP+ + Arachidic acid in the cytosol. FAS200, no gene assigned.
- H2O + Phosphatidyl 1D myo inositol → 1,2-Diacyl-sn-glycerol (dihexadecanoyl, n-C16:0) + H+ + 1D-myo-Inositol 1-phosphate in the cytosol. PLCD, no gene assigned.

Fatty acid synthesis
- 3 H+ + Malonyl-[acyl-carrier protein] + 2 NADPH + Octadecanoyl-ACP (n-C18:0ACP) → Acyl carrier protein + CO2 + H2O + 2 NADP+ + Eicosanoyl-ACP (n-C20:0) in the cytosol. Fatty acid biosynthesis (n-C20:0), no gene assigned.

Methane metabolism
- Formate + NAD+ → CO2 + NADH in the cytosol. Formate dehydrogenase (EC 1.2.1.2), encoded by BFX80_RS16190 [WP_077378706_1] and WP_084209429.1.

Wood Ljungadhl Pathway
- CO2 + H+ + Ferredoxin (reduced form 4:2) → Formate + Ferredoxin (oxidized form 4:2) in the cytosol. Formate Dehydrogenase(Ferredoxin dependent), encoded by WP_084209820.1.

Photosynthesis
- H+ + NADP+ + 2 Reduced ferredoxin ⇌ NADPH + 2 Oxidized ferredoxin in the cytosol. Ferredoxin---NADP+ reductase (EC 1.18.1.2), no gene assigned.
- H+ + NADPH + 0.5 O2 → H2O + NADP+ in the cytosol. Mehler reaction (EC 1.6.3.2), encoded by BFX80_RS11340 [WP_084208964_1].

Galactose metabolism
- Alpha-D-Galactose 1-phosphate + H+ + UTP ⇌ Diphosphate + UDPgalactose in the cytosol. Galactose 1 phosphate uridylyltransferase (EC 2.7.7.64), no gene assigned.
- H2O + Raffinose → D-Galactose + Sucrose in the cytosol. Raffinose galactohydrolase (EC 3.2.1.22), encoded by BFX80_RS09115 [WP_084208661_1].

One carbon pool by folate
- 5,6,7,8-Tetrahydrofolate + S Aminomethyldihydrolipoylprotein → 5,10-Methylenetetrahydrofolate + Ammonium + Dihydrolipolprotein in the cytosol. Glycine cleavage complex (EC 2.1.2.10), encoded by BFX80_RS07510 [WP_084208448_1] or BFX80_RS10630 [WP_084208848_1].

Glyoxylate and dicarboxylate metabolism
- Glycolate + O2 → Glyoxylate + Hydrogen peroxide in the cytosol. Glycolate oxidase (EC 1.1.3.15), encoded by BFX80_RS13585 [WP_084209183_1] or (glcD [WP_084209014_1] and glcE [WP_084209015_1] and glcF [WP_084209016_1]).
- Glyoxylate + H2O + NAD+ → 2 H+ + NADH + Oxalate in the cytosol. Glyoxylate oxidase, encoded by BFX80_RS02610 [WP_084207893_1] or BFX80_RS10220 [WP_084208791_1] or WP_084209673.1.

Terpenoid backbone biosynthesis
- Hydroxymethylglutaryl CoA → Acetoacetate + Acetyl-CoA in the cytosol. Hydroxymethylglutaryl-CoA lyase (EC 4.1.3.4), encoded by BFX80_RS04795 [WP_084208085_1].

Channel-type facilitator
- Potassium [cytosol] + H+ [extracellular space] → H+ [cytosol] + Potassium [extracellular space]. Potassium transport out via proton antiport, encoded by BFX80_RS15870 [WP_077378827_1] or BFX80_RS15865 [WP_077378830_1] or BFX80_RS15850 [WP_077378839_1] or BFX80_RS15845 [WP_084209403_1] or BFX80_RS15855 [WP_084209404_1].

Starch and sucrose metabolism
- H2O + Maltose → 2 D-Glucose in the cytosol. Alpha glucosidase (EC 3.2.1.20), encoded by BFX80_RS11180 [WP_084208936_1] or BFX80_RS11195 [WP_084208939_1] or BFX80_RS11170 [WP_084209755_1].

Fructose and mannose metabolism
- GTP + H+ + D-Mannose 1-phosphate → GDP-D-mannose + Diphosphate in the cytosol. Mannose 1 phosphate guanylyltransferase (EC 2.7.7.13), encoded by BFX80_RS02135 [WP_084207858_1].

Polyprenyl Metabolism
- 2-C-methyl-D-erythritol 2,4-cyclodiphosphate + H+ → 1-hydroxy-2-methyl-2-(E)-butenyl 4-diphosphate + H2O in the cytosol. 2C-methyl-D-erythritol 2,4 cyclodiphosphate dehydratase, encoded by ispG [WP_077380065_1].

1 2 Propanediol Catabolism
- CoA + NAD+ + Propanal ⇌ H+ + NADH + Propanoyl-CoA in the cytosol. Methylmalonate-semialdehyde dehydrogenase (propanol) (EC 1.2.1.87), encoded by BFX80_RS11075 [WP_084208918_1].

Inositol Metabolism
- CoA + Malonate semialdehyde + NAD+ → Acetyl-CoA + CO2 + NADH in the cytosol. Methylmalonate-semialdehyde dehydrogenase (malonic semialdehyde) (EC 1.2.1.27), encoded by BFX80_RS11075 [WP_084208918_1].

Respiratory chain
- H+ + NADPH + Menaquinone 6 → NADP+ + Menaquinol 6 in the cytosol. NADPHQR, encoded by BFX80_RS07690 [WP_084208477_1].

NAD Metabolism
- ATP + Deamino-NAD+ + L-Glutamine + H2O → AMP + L-Glutamate + H+ + NAD+ + Diphosphate in the cytosol. Nicotinate-mononucleotide adenylyltransferase (EC 6.3.5.1), encoded by BFX80_RS01000 [WP_084207770_1].
- H2O + NMN → Phosphate + N Ribosylnicotinamide C11H15N2O5 in the cytosol. Nicotinamide ribonucleotide phosphohydrolase (EC 3.1.3.5), no gene assigned.

Nicotinate and nicotinamide metabolism
- H+ + Nicotinate + 5-Phospho-alpha-D-ribose 1-diphosphate → Nicotinate D-ribonucleotide + Diphosphate in the cytosol. NAPRTase (EC 2.4.2.11), encoded by pncB [WP_084208033_1].

Other
- H+ + Ammonia ⇌ Ammonium in the cytosol. Ammomnium proton dissociation, spontaneous (no gene).

Biomass and maintenance functions
- ATP + H2O → ADP + H+ + Phosphate in the cytosol. Nucleoside-triphosphatase (ATP) (EC 3.6.4.9), encoded by ftsH [WP_065392485_1] or rsgA [WP_077372474_1] or dnaK [WP_084209492_1].
- ATP + H2O → ADP + H+ + Phosphate in the cytosol. ATP maintenance requirement (EC 3.6.1.15, 3.6.1.3, 3.6.1.5), spontaneous (no gene).

Nitrite metabolism
- Nitrate + Reduced thioredoxin → H2O + Nitrite + Oxidized thioredoxin in the cytosol. NTRARz, encoded by BFX80_RS01555 [WP_065392448_1].

Glutathione metabolism
- ATP + 2 H2O + 5-Oxoproline → ADP + L-Glutamate + H+ + Phosphate in the cytosol. 5-Oxoproline amidohydrolase (ATP-hydrolysing) (ir) (EC 3.5.2.9), no gene assigned.

Gluconeogenesis
- H+ + Pyruvate + Lipoamide → CO2 + S-Acetyldihydrolipoamide in the cytosol. Pyruvate dehydrogenase (lipoamide) (EC 1.2.4.1), encoded by aceE [WP_077380148_1].
- CoA + S-Acetyldihydrolipoamide ⇌ Acetyl-CoA + Dihydrolipoamide in the cytosol. Pyruvate dehydrogenase (dihydrolipoamide) reversible (EC 2.3.1.12), encoded by aceF [WP_084207888_1].

Homogentisate Pathway
- O2 + L-Phenylalanine + Tetrahydrobiopterin → H2O + L-Tyrosine + 6,7-Dihydrobiopterin in the cytosol. L-Phenylalanine,tetrahydrobiopterin:oxygen oxidoreductase (4-hydroxylating) Phenylalanine, tyrosine and tryptophan biosynthesis EC:1.14.16.1, encoded by phhA [WP_084208115_1].

Respiration
- ATP + Diphosphate → ADP + Inorganic triphosphate in the cytosol. Polyphosphate kinase, encoded by ppk1 [WP_077377882_1] or ppk2 [WP_084208050_1].
- ATP + Phosphate → ADP + Diphosphate in the cytosol. Polyphosphate kinase, encoded by ppk2 [WP_084208050_1].

Vitamin B6 metabolism
- O2 + Pyridoxine → Hydrogen peroxide + Pyridoxal in the cytosol. Pyridoxine oxidase (EC 1.4.3.5), encoded by WP_077372480.1 or pdxH [WP_084208715_1].

Pyridoxine Metabolism
- 2 Hydrogen peroxide + Pyridoxamine → 2 H2O + Ammonium + 0.5 O2 + Pyridoxal in the cytosol. Pyridoxal oxidase (EC 1.4.3.5), encoded by pdxH [WP_084208715_1].

Alternate Carbon source
- H2O + Raffinose → D-Fructose + Melibiose in the periplasm. Raffinose hydrolase (EC 3.2.1.26), no gene assigned.

Oxidoreduction of electron transfer metabolites
- H+ + NADPH + Succinyl-CoA ⇌ CoA + NADP+ + Succinic semialdehyde in the cytosol. Succinyl-coA reductase (NADPH) (EC 1.2.1.76), encoded by BFX80_RS13480 [WP_084209170_1].

SUCC transport
- ATP [cytosol] + H2O [cytosol] + Succinate [extracellular space] → ADP [cytosol] + H+ [cytosol] + Phosphate [cytosol] + Succinate [cytosol]. Succinate transport via ABC system, encoded by WP_084208303.1.

Phosphate and sulfur
- 4 H+ + 3 NADPH + Sulfite → 3 H2O + Hydrogen sulfide + 3 NADP+ in the cytosol. Sulfite reductase  NADPH2 (EC 1.8.1.2), encoded by BFX80_RS06070 [WP_077374146_1].

Cofactor and Prosthetic Group Metabolism
- Hydrogen peroxide + Reduced thioredoxin → 2 H2O + Oxidized thioredoxin in the cytosol. Hydrogen peroxide reductase (thioredoxin) (EC 1.11.1.16), encoded by trxA [WP_077377859_1] and BFX80_RS02415 [WP_077380170_1].

ATP-driven transport
- ATP [cytosol] + H2O [cytosol] + L-Threonine [extracellular space] → ADP [cytosol] + H+ [cytosol] + Phosphate [cytosol] + L-Threonine [cytosol]. L-threonine transport via ABC system, encoded by livH [WP_043336883_1] and WP_084208548.1 and BFX80_RS08305 [WP_084208549_1] and WP_084209691.1 and BFX80_RS08315 [WP_084209692_1].

Thiamine metabolism
- H2O + Thiamin → 4-Amino-5-hydroxymethyl-2-methylpyrimidine + 4-Methyl-5-(2-hydroxyethyl)-thiazole + H+ in the cytosol. Thiaminase (EC 3.5.99.2), encoded by tenA [WP_077375119_1].

Tryptophan metabolism
- 2-Oxoglutarate + L-Tryptophan ⇌ L-Glutamate + Indolepyruvate in the cytosol. Tryptophan transaminase (EC 2.6.1.27), encoded by pdxR [WP_084208081_1] or BFX80_RS06440 [WP_084208273_1] or BFX80_RS10340 [WP_084208806_1].

UREA CYCLE
- 2 H+ + H2O + Urea → CO2 + 2 Ammonium in the cytosol. Urease (EC 3.5.1.5), encoded by (ureA [WP_024952521_1] and ureC [WP_084208278_1] and BFX80_RS06480 [WP_084209655_1]) or (ureA [WP_024952521_1] and ureG [WP_054556181_1] and ureC [WP_084208278_1] and BFX80_RS06490 [WP_084208279_1] and BFX80_RS06495 [WP_084208280_1] and BFX80_RS06470 [WP_084209654_1] and BFX80_RS06480 [WP_084209655_1]).